Photosynthesis > photophosphorylation > photosystem II > repair and reassembly cycle > assembly factor (MET1)
Solanum lycopersicum, MapMan bin assignment (MapMan store resource 539)

Identifier: 1.1.1.4.7
Parent bin: Photosynthesis > photophosphorylation > photosystem II > repair and reassembly cycle

Genes assigned to this bin (1):
- Solyc01g005520
